Nitrate reduction (assimilation) in Rugosibacter aromaticivorans

Class: Nitrogen metabolism. Proteins placed by automatic annotation (unreviewed entries).

Other members. Genes: PG1C_12100 (A0A0C5J1G8)
